# Tryptophan metabolism - Qiania dongpingensis
KEGG pathway qdo00380
Organism: Qiania dongpingensis (Prokaryotes > Bacteria > Clostridia > Qiania)
Projected from a reference pathway through KEGG orthologs, so not all of it need apply to this organism.
Class: Metabolism > Amino acid metabolism

Reactions:
  3-Hydroxyanthranilate => Cinnavalininate. 2 3-Hydroxyanthranilate + 4 Oxygen <=> Cinnavalininate + 2 Superoxide + 2 Hydrogen peroxide + 2 H+ (R02670, EC 1.11.1.6). Catalysed by catalase: H9Q78_12915.
  Indole-3-acetaldehyde => Indole-3-acetate. Indole-3-acetaldehyde + NAD+ + H2O <=> Indole-3-acetate + NADH + H+ (R02678, EC 1.2.1.3). Catalysed by aldehyde dehydrogenase (NAD+): H9Q78_09790.
  5-Hydroxyindoleacetaldehyde => 5-Hydroxyindoleacetate. 5-Hydroxyindoleacetaldehyde + NAD+ + H2O <=> 5-Hydroxyindoleacetate + H+ + NADH (R04903, EC 1.2.1.3). Catalysed by aldehyde dehydrogenase (NAD+): H9Q78_09790.
